L-threonine degradation via oxydo-reductase pathway in Ruegeria halocynthiae

Class: Amino-acid degradation. Proteins placed by automatic annotation (unreviewed entries).

Sub-pathway: glycine from L-threonine
Step 2 of 2: glycine C-acetyltransferase (EC 2.3.1.29). Genes: kbl (SAMN05444358_109105, A0A1H3DVM5)
  glycine + acetyl-CoA = (2S)-2-amino-3-oxobutanoate + CoA [RHEA:20736]
